One carbon pool by folate - Prevotella nigrescens
KEGG pathway pni00670
Organism: Prevotella nigrescens (Prokaryotes > Bacteria > Bacteroidota > Prevotella)
Genes are placed on KEGG's reference pathway by orthology. The organism may not use every step.
Only part of this genome's gene assignments is listed here.
Class: Metabolism > Metabolism of cofactors and vitamins

## Reactions
  5,10-Methylenetetrahydrofolate <=> 5,10-Methenyltetrahydrofolate. 5,10-Methylenetetrahydrofolate + NADP+ <=> 5,10-Methenyltetrahydrofolate + NADPH (R01220, EC 1.5.1.5). Catalysed by methylenetetrahydrofolate dehydrogenase (NADP+) / methenyltetrahydrofolate cyclohydrolase: folD (J5A59_10070).
  5,10-Methenyltetrahydrofolate <=> 10-Formyltetrahydrofolate. 5,10-Methenyltetrahydrofolate + H2O <=> 10-Formyltetrahydrofolate + H+ (R01655, EC 3.5.4.9). Catalysed by methylenetetrahydrofolate dehydrogenase (NADP+) / methenyltetrahydrofolate cyclohydrolase: folD.
  L-Methionine => S-Adenosyl-L-methionine. Orthophosphate + Diphosphate + S-Adenosyl-L-methionine <=> ATP + L-Methionine + H2O (R00177, EC 2.5.1.6). Catalysed by S-adenosylmethionine synthetase: metK (J5A59_03140).
  Tetrahydrofolate <=> 5,10-Methylenetetrahydrofolate. [Protein]-S8-aminomethyldihydrolipoyllysine + Tetrahydrofolate <=> Dihydrolipoylprotein + 5,10-Methylenetetrahydrofolate + Ammonia (R04125, EC 2.1.2.10). Catalysed by glycine cleavage system T protein (aminomethyltransferase): gcvT (J5A59_08810).
  5,10-Methylenetetrahydrofolate <=> Dihydrofolate. dUMP + 5,10-Methylenetetrahydrofolate <=> Dihydrofolate + dTMP (R02101, EC 2.1.1.45). Catalysed by thymidylate synthase: J5A59_09190.
  5,10-Methenyltetrahydrofolate => Folinic acid. Folinic acid <=> 5,10-Methenyltetrahydrofolate + H2O (R02300, EC 2.1.2.10). Catalysed by glycine cleavage system T protein (aminomethyltransferase): gcvT.
  5,10-Methenyltetrahydrofolate <=> 5-Formiminotetrahydrofolate. 5-Formiminotetrahydrofolate + H+ <=> 5,10-Methenyltetrahydrofolate + Ammonia (R02302, EC 4.3.1.4). Catalysed by glutamate formiminotransferase / formiminotetrahydrofolate cyclodeaminase: ftcD (J5A59_09330).
  5-Formiminotetrahydrofolate <=> Tetrahydrofolate. 5-Formiminotetrahydrofolate + L-Glutamate <=> Tetrahydrofolate + N-Formimino-L-glutamate (R02287, EC 2.1.2.5). Catalysed by glutamate formiminotransferase / formiminotetrahydrofolate cyclodeaminase: ftcD.
  5,10-Methenyltetrahydrofolate => Tetrahydrofolate. 5'-Phosphoribosylglycinamide + 5,10-Methenyltetrahydrofolate + H2O <=> 5'-Phosphoribosyl-N-formylglycinamide + Tetrahydrofolate (R04326, EC 2.1.2.2). Catalysed by phosphoribosylglycinamide formyltransferase 1: purN (J5A59_11325).
  Folinic acid => Tetrahydrofolate. Folinic acid + L-Glutamate <=> Tetrahydrofolate + N-Formyl-L-glutamate (R03189, EC 2.1.2.5). Catalysed by glutamate formiminotransferase / formiminotetrahydrofolate cyclodeaminase: ftcD.
  10-Formyltetrahydrofolate <=> Tetrahydrofolate. 10-Formyltetrahydrofolate + 5'-Phosphoribosylglycinamide <=> Tetrahydrofolate + 5'-Phosphoribosyl-N-formylglycinamide (R04325, EC 2.1.2.2). Catalysed by phosphoribosylglycinamide formyltransferase 1: purN.

## Other genes on the map
  gcvPA (J5A59_08800): glycine cleavage system P protein (glycine dehydrogenase) subunit 1 [K00282; EC 1.4.4.2]
  gcvPB (J5A59_08795): glycine cleavage system P protein (glycine dehydrogenase) subunit 2 [K00283; EC 1.4.4.2]
  lpdA (J5A59_08790): dihydrolipoyl dehydrogenase [K00382; EC 1.8.1.4]
  gcvH (J5A59_08805): glycine cleavage system H protein [K02437]

## Modules complete in this genome
  Glycine cleavage system (M00621)
